Pathway: Nicotinate and nicotinamide metabolism - Bradyrhizobium yuanmingense CB1024
KEGG pathway byu00760
Organism: Bradyrhizobium yuanmingense CB1024 (Prokaryotes > Bacteria > Alphaproteobacteria > Hyphomicrobiales)
Genes are placed on KEGG's reference pathway by orthology. The organism may not use every step.
Only part of this genome's gene assignments is listed here.
Class: Metabolism > Metabolism of cofactors and vitamins

## Reactions
- Iminoaspartate => Quinolinate. Quinolinate + 2 H2O + Orthophosphate <=> Iminoaspartate + Glycerone phosphate (R04292, EC 2.5.1.72). Catalysed by quinolinate synthase: nadA (N2605_08380).
- Nicotinate D-ribonucleotide <=> Nicotinate. Nicotinate D-ribonucleotide + Diphosphate + ADP + Orthophosphate <=> Nicotinate + 5-Phospho-alpha-D-ribose 1-diphosphate + ATP + H2O + H+ (R01724, EC 6.3.4.21). Catalysed by nicotinate phosphoribosyltransferase: pncB (N2605_04615).
- Nicotinate D-ribonucleotide => Nicotinate D-ribonucleoside. Nicotinate D-ribonucleotide + H2O <=> Nicotinate D-ribonucleoside + Orthophosphate (R03346, EC 3.1.3.5). Catalysed by 5'/3'-nucleotidase: surE (N2605_17930).
- Deamino-NAD+ => Nicotinate D-ribonucleotide. Deamino-NAD+ + H2O <=> AMP + Nicotinate D-ribonucleotide (R03004, EC 3.6.1.22, 3.6.1.9). Catalysed by NAD+ diphosphatase: nudC (N2605_01415); nucleoside triphosphate diphosphatase: mazG (N2605_16895).
- Nicotinamide => Nicotinate. Nicotinamide + H2O <=> Nicotinate + Ammonia (R01268, EC 3.5.1.19). Catalysed by nicotinamidase/pyrazinamidase: pncA (N2605_17190), pncA (N2605_34855).
- NAD+ => Nicotinamide D-ribonucleotide. NAD+ + H2O <=> AMP + Nicotinamide D-ribonucleotide (R00103, EC 3.6.1.22, 3.6.1.9). Catalysed by NAD+ diphosphatase: nudC; nucleoside triphosphate diphosphatase: mazG.
- Nicotinamide D-ribonucleotide => Nicotinamide-beta-riboside. Nicotinamide D-ribonucleotide + H2O <=> Nicotinamide-beta-riboside + Orthophosphate (R02323, EC 3.1.3.5). Catalysed by 5'/3'-nucleotidase: surE.
